One subsystem of EMBL GEMs Mycobacterium aromaticivorans JS19b1 JCM 16368, a genome-scale metabolic model of Mycobacterium aromaticivorans JS19b1 JCM 16368: 82 reactions and 25 genes.
The model file names no subsystems; reactions are grouped by the subsystem or pathway that their identifiers have in BiGG, VMH, KEGG or MetaCyc, so a group may be only a fragment of its pathway.

- 2-Acyl-sn-glycero-3-phosphoethanolamine (n-C12:0) + ATP + Dodecanoate (n-C12:0) => AMP + Phosphatidylethanolamine (didodecanoyl, n-C12:0) + Diphosphate in the cytosol. 2-acyl-glycerophospho-ethanolamine acyltransferase (n-C12:0), no gene assigned.
- 2-Acyl-sn-glycero-3-phosphoethanolamine (n-C14:0) + ATP + Tetradecanoate (n-C14:0) => AMP + Phosphatidylethanolamine (ditetradecanoyl, n-C14:0) + Diphosphate in the cytosol. 2-acyl-glycerophospho-ethanolamine acyltransferase (n-C14:0), no gene assigned.
- 2-Acyl-sn-glycero-3-phosphoethanolamine (n-C14:1) + ATP + Tetradecenoate (n-C14:1) => AMP + Phosphatidylethanolamine (ditetradec-7-enoyl, n-C14:1) + Diphosphate in the cytosol. 2-acyl-glycerophospho-ethanolamine acyltransferase (n-C14:1), no gene assigned.
- 2-Acyl-sn-glycero-3-phosphoglycerol (n-C12:0) + ATP + Dodecanoate (n-C12:0) => AMP + Phosphatidylglycerol (didodecanoyl, n-C12:0) + Diphosphate in the cytosol. 2-acyl-glycerophospho-glycerol acyltransferase (n-C12:0), no gene assigned.
- 2-Acyl-sn-glycero-3-phosphoglycerol (n-C14:1) + ATP + Tetradecenoate (n-C14:1) => AMP + Phosphatidylglycerol (ditetradec-7-enoyl, n-C14:1) + Diphosphate in the cytosol. 2-acyl-glycerophospho-glycerol acyltransferase (n-C14:1), no gene assigned.
- H+ + Cis-octadec-11-enoyl-[acyl-carrier protein] (n-C18:1) + Phosphate => Acyl carrier protein + Octadecanoyl-phosphate (n-C18:1) in the cytosol. Acyl-(acyl carrier protein):phosphate acyltransferase (C18:1), no gene assigned.
- H2O + Octadecanoyl-phosphate (n-C18:1) => 2 H+ + Octadecenoate (n-C18:1) + Phosphate in the cytosol. Acylphosphatase (C18:1), encoded by WP_036339092.1.
- 2-Acyl-sn-glycero-3-phosphoglycerol (n-C18:1) + ATP + Octadecenoate (n-C18:1) => AMP + Phosphatidylglycerol (dioctadec-11-enoyl, n-C18:1) + Diphosphate in the cytosol. 2-acyl-glycerophospho-glycerol acyltransferase (n-C18:1), no gene assigned.
- Acetol + H+ + NADH => (R)-Propane-1,2-diol + NAD+ in the cytosol. Aldose reductase (acetol), no gene assigned.
- 1,2-Diacyl-sn-glycerol (didodecanoyl, n-C12:0) + ATP => ADP + H+ + 1,2-didodecanoyl-sn-glycerol 3-phosphate in the cytosol. Diacylglycerol kinase (n-C12:0), encoded by WP_036340156.1.
- CTP + H+ + 1,2-didodecanoyl-sn-glycerol 3-phosphate => CDP-1,2-didodecanoylglycerol + Diphosphate in the cytosol. CDP-diacylglycerol synthetase (n-C12:0) (EC 2.7.7.41), encoded by WP_036338791.1.
- CDP-1,2-didodecanoylglycerol + H2O => CMP + 2 H+ + 1,2-didodecanoyl-sn-glycerol 3-phosphate in the cytosol. CDP-Diacylglycerol pyrophostatase (n-C12:0) (EC 3.6.1.26), encoded by WP_036347781.1.
- 1,2-Diacyl-sn-glycerol (ditetradecanoyl, n-C14:0) + ATP => ADP + H+ + 1,2-ditetradecanoyl-sn-glycerol 3-phosphate in the cytosol. Diacylglycerol kinase (n-C14:0), encoded by WP_036340156.1.
- CTP + H+ + 1,2-ditetradecanoyl-sn-glycerol 3-phosphate => CDP-1,2-ditetradecanoylglycerol + Diphosphate in the cytosol. CDP-diacylglycerol synthetase (n-C14:0) (EC 2.7.7.41), encoded by WP_036338791.1.
- CDP-1,2-ditetradecanoylglycerol + H2O => CMP + 2 H+ + 1,2-ditetradecanoyl-sn-glycerol 3-phosphate in the cytosol. CDP-Diacylglycerol pyrophostatase (n-C14:0) (EC 3.6.1.26), encoded by WP_036347781.1.
- CDP-1,2-ditetradecanoylglycerol + Glycerol 3-phosphate => CMP + H+ + Phosphatidylglycerophosphate (ditetradecanoyl, n-C14:0) in the cytosol. Phosphatidylglycerol synthase (n-C14:0), no gene assigned.
- H2O + Phosphatidylglycerophosphate (ditetradecanoyl, n-C14:0) => Phosphatidylglycerol (ditetradecanoyl, n-C14:0) + Phosphate in the cytosol. Phosphatidylglycerol phosphate phosphatase (n-C14:0), no gene assigned.
- 1,2-Diacyl-sn-glycerol (ditetradec-7-enoyl, n-C14:1) + ATP => ADP + H+ + 1,2-ditetradec-7-enoyl-sn-glycerol 3-phosphate in the cytosol. Diacylglycerol kinase (n-C14:1), encoded by WP_036340156.1.
- CTP + H+ + 1,2-ditetradec-7-enoyl-sn-glycerol 3-phosphate => CDP-1,2-ditetradec-7-enoylglycerol + Diphosphate in the cytosol. CDP-diacylglycerol synthetase (n-C14:1) (EC 2.7.7.41), no gene assigned.
- CDP-1,2-ditetradec-7-enoylglycerol + Glycerol 3-phosphate => CMP + H+ + Phosphatidylglycerophosphate (ditetradec-7-enoyl, n-C14:1) in the cytosol. Phosphatidylglycerol synthase (n-C14:1), no gene assigned.
- H2O + Phosphatidylglycerophosphate (ditetradec-7-enoyl, n-C14:1) => Phosphatidylglycerol (ditetradec-7-enoyl, n-C14:1) + Phosphate in the cytosol. Phosphatidylglycerol phosphate phosphatase (n-C14:1), no gene assigned.
- 1,2-Diacyl-sn-glycerol (dihexadecanoyl, n-C16:0) + ATP => ADP + H+ + 1,2-dihexadecanoyl-sn-glycerol 3-phosphate in the cytosol. Diacylglycerol kinase (n-C16:0) (EC 2.7.1.107), encoded by WP_036340156.1 or WP_036343202.1.
- CTP + H+ + 1,2-dihexadecanoyl-sn-glycerol 3-phosphate => CDP-1,2-dihexadecanoylglycerol + Diphosphate in the cytosol. CDP-diacylglycerol synthetase (n-C16:0) (EC 2.7.7.41), encoded by WP_036338791.1 or WP_036338968.1.
- CDP-1,2-dihexadecanoylglycerol + H2O => CMP + 2 H+ + 1,2-dihexadecanoyl-sn-glycerol 3-phosphate in the cytosol. CDP-Diacylglycerol pyrophostatase (n-C16:0) (EC 3.6.1.26), encoded by WP_036347781.1.
- CDP-1,2-dihexadecanoylglycerol + Myo-Inositol => CMP + H+ + Phosphatidyl 1D myo inositol in the cytosol. CDPPT160, encoded by WP_036345543.1.
- CDP-1,2-dihexadecanoylglycerol + Glycerol 3-phosphate => CMP + H+ + Phosphatidylglycerophosphate (dihexadecanoyl, n-C16:0) in the cytosol. Phosphatidylglycerol synthase (n-C16:0) (EC 2.7.8.5), encoded by WP_036338691.1 or WP_036344961.1.
- CDP-1,2-dihexadecanoylglycerol + L-Serine => CMP + H+ + Phosphatidylserine (dihexadecanoyl, n-C16:0) in the cytosol. Phosphatidylserine syntase (n-C16:0) (EC 2.7.8.8), encoded by WP_051660406.1.
- H+ + Phosphatidylserine (dihexadecanoyl, n-C16:0) => CO2 + Phosphatidylethanolamine (dihexadecanoyl, n-C16:0) in the cytosol. Phosphatidylserine decarboxylase (n-C16:0) (EC 4.1.1.65), encoded by WP_036339272.1 or WP_036343119.1.
- 1,2-Diacyl-sn-glycerol (dihexadec-9-enoyl, n-C16:1) + ATP => ADP + H+ + 1,2-dihexadec-9-enoyl-sn-glycerol 3-phosphate in the cytosol. Diacylglycerol kinase (n-C16:1), encoded by WP_036340156.1.
- CTP + H+ + 1,2-dihexadec-9-enoyl-sn-glycerol 3-phosphate => CDP-1,2-dihexadec-9-enoylglycerol + Diphosphate in the cytosol. CDP-diacylglycerol synthetase (n-C16:1) (EC 2.7.7.41), encoded by WP_036338791.1.
- CDP-1,2-dihexadec-9-enoylglycerol + H2O => CMP + 2 H+ + 1,2-dihexadec-9-enoyl-sn-glycerol 3-phosphate in the cytosol. CDP-Diacylglycerol pyrophostatase (n-C16:1) (EC 3.6.1.26), encoded by WP_036347781.1.
- CDP-1,2-dihexadec-9-enoylglycerol + L-Serine => CMP + H+ + Phosphatidylserine (dihexadec-9-enoyl, n-C16:1) in the cytosol. Phosphatidylserine syntase (n-C16:1) (EC 2.7.8.8), no gene assigned.
- H+ + Phosphatidylserine (dihexadec-9-enoyl, n-C16:1) => CO2 + Phosphatidylethanolamine (dihexadec-9enoyl, n-C16:1) in the cytosol. Phosphatidylserine decarboxylase (n-C16:1) (EC 4.1.1.65), encoded by WP_036339272.1.
- 1,2-Diacyl-sn-glycerol (dioctadec-11-enoyl, n-C18:1) + ATP => ADP + H+ + 1,2-dioctadec-11-enoyl-sn-glycerol 3-phosphate in the cytosol. Diacylglycerol kinase (n-C18:1), encoded by WP_036340156.1.
- CTP + H+ + 1,2-dioctadec-11-enoyl-sn-glycerol 3-phosphate => CDP-1,2-dioctadec-11-enoylglycerol + Diphosphate in the cytosol. CDP-diacylglycerol synthetase (n-C18:1) (EC 2.7.7.41), encoded by WP_036338791.1.
- CDP-1,2-dioctadec-11-enoylglycerol + H2O => CMP + 2 H+ + 1,2-dioctadec-11-enoyl-sn-glycerol 3-phosphate in the cytosol. CDP-Diacylglycerol pyrophostatase (n-C18:1) (EC 3.6.1.26), encoded by WP_036347781.1.
- 2-Acyl-sn-glycero-3-phosphoethanolamine (n-C16:0) + H2O => Sn-Glycero-3-phosphoethanolamine + H+ + Hexadecanoate (n-C16:0) in the cytosol. Lysophospholipase L2 (2-acylglycerophosphoethanolamine, n-C16:0) (EC 3.1.1.5), encoded by WP_036342633.1.
- Sn-Glycero-3-phosphoethanolamine + H2O => Ethanolamine + Glycerol 3-phosphate + H+ in the cytosol. Glycerophosphodiester phosphodiesterase (Glycerophosphoethanolamine) (EC 3.1.4.46), encoded by WP_036342025.1.
- Glycerol 3-phosphate + Palmitoyl-ACP (n-C16:0ACP) => 1-hexadecanoyl-sn-glycerol 3-phosphate + Acyl carrier protein in the cytosol. Glycerol-3-phosphate acyltransferase (C16:0) (EC 2.3.1.15), encoded by WP_036344298.1.
- 1-hexadecanoyl-sn-glycerol 3-phosphate + Palmitoyl-ACP (n-C16:0ACP) => Acyl carrier protein + 1,2-dihexadecanoyl-sn-glycerol 3-phosphate in the cytosol. 1-hexadecanoyl-sn-glycerol 3-phosphate O-acyltransferase (n-C16:0) (EC 2.3.1.51), encoded by WP_036339290.1 or WP_036343207.1 or WP_036344666.1 or WP_051660184.1.
- Glycerol 3-phosphate + Cis-hexadec-9-enoyl-[acyl-carrier protein] (n-C16:1) => 1-hexadec-9-enoyl-sn-glycerol 3-phosphate + Acyl carrier protein in the cytosol. Glycerol-3-phosphate acyltransferase (C16:1) (EC 2.3.1.15), no gene assigned.
- 1-hexadec-9-enoyl-sn-glycerol 3-phosphate + Cis-hexadec-9-enoyl-[acyl-carrier protein] (n-C16:1) => Acyl carrier protein + 1,2-dihexadec-9-enoyl-sn-glycerol 3-phosphate in the cytosol. 1-hexadec-7-enoyl-sn-glycerol 3-phosphate O-acyltransferase (n-C16:1) (EC 2.3.1.51), encoded by WP_036343207.1.
- Glycerol 3-phosphate + Octadecanoyl-ACP (n-C18:0ACP) => 1-octadecanoyl-sn-glycerol 3-phosphate + Acyl carrier protein in the cytosol. Glycerol-3-phosphate acyltransferase (C18:0) (EC 2.3.1.15), no gene assigned.
- 1-octadecanoyl-sn-glycerol 3-phosphate + Octadecanoyl-ACP (n-C18:0ACP) => Acyl carrier protein + 1,2-dioctadecanoyl-sn-glycerol 3-phosphate in the cytosol. 1-octadecanoyl-sn-glycerol 3-phosphate O-acyltransferase (n-C18:0) (EC 2.3.1.51), encoded by WP_036343207.1.
- CTP + H+ + 1,2-dioctadecanoyl-sn-glycerol 3-phosphate => CDP-1,2-dioctadecanoylglycerol + Diphosphate in the cytosol. CDP-diacylglycerol synthetase (n-C18:0) (EC 2.7.7.41), encoded by WP_036338791.1.
- CDP-1,2-dioctadecanoylglycerol + H2O => CMP + 2 H+ + 1,2-dioctadecanoyl-sn-glycerol 3-phosphate in the cytosol. CDP-Diacylglycerol pyrophostatase (n-C18:0) (EC 3.6.1.26), encoded by WP_036347781.1.
- CDP-1,2-dioctadecanoylglycerol + L-Serine => CMP + H+ + Phosphatidylserine (dioctadecanoyl, n-C18:0) in the cytosol. Phosphatidylserine syntase (n-C18:0) (EC 2.7.8.8), encoded by WP_051660406.1.
- H+ + Phosphatidylserine (dioctadecanoyl, n-C18:0) => CO2 + Phosphatidylethanolamine (dioctadecanoyl, n-C18:0) in the cytosol. Phosphatidylserine decarboxylase (n-C18:0) (EC 4.1.1.65), encoded by WP_036339272.1 or WP_036343119.1.
- Glycerol 3-phosphate + NAD+ <=> Dihydroxyacetone phosphate + H+ + NADH in the cytosol. Glycerol-3-phosphate dehydrogenase (NAD) (EC 1.1.1.94), encoded by WP_036338862.1 or WP_036339141.1 or WP_036340422.1 or WP_036343301.1 or WP_036344571.1.
- 2-Acyl-sn-glycero-3-phosphoethanolamine (n-C16:1) + H2O => Sn-Glycero-3-phosphoethanolamine + H+ + Hexadecenoate (n-C16:1) in the cytosol. Lysophospholipase L2 (2-acylglycerophosphoethanolamine, n-C16:1), no gene assigned.
- 2-Acyl-sn-glycero-3-phosphoglycerol (n-C16:1) + ATP + Hexadecenoate (n-C16:1) => AMP + Phosphatidylglycerol (dihexadec-9-enoyl, n-C16:1) + Diphosphate in the cytosol. 2-acyl-glycerophospho-glycerol acyltransferase (n-C16:1), no gene assigned.
- 2-Acyl-sn-glycero-3-phosphoethanolamine (n-C18:0) + H2O => Sn-Glycero-3-phosphoethanolamine + H+ + Octadecanoate (n-C18:0) in the cytosol. Lysophospholipase L2 (2-acylglycerophosphoethanolamine, n-C18:0) (EC 3.1.1.5), encoded by WP_036342633.1.
- 2-Acyl-sn-glycero-3-phosphoglycerol (n-C18:0) + ATP + Octadecanoate (n-C18:0) => AMP + Phosphatidylglycerol (dioctadecanoyl, n-C18:0) + Diphosphate in the cytosol. 2-acyl-glycerophospho-glycerol acyltransferase (n-C18:0), no gene assigned.
- H2O + 1,2-didodecanoyl-sn-glycerol 3-phosphate => 1,2-Diacyl-sn-glycerol (didodecanoyl, n-C12:0) + Phosphate in the periplasm. Phosphatidate phosphatase (periplasmic, n-C12:0), no gene assigned.
- H2O + 1,2-dihexadec-9-enoyl-sn-glycerol 3-phosphate => 1,2-Diacyl-sn-glycerol (dihexadec-9-enoyl, n-C16:1) + Phosphate in the periplasm. Phosphatidate phosphatase (periplasmic, n-C16:1), no gene assigned.
- H2O + 1,2-dioctadec-11-enoyl-sn-glycerol 3-phosphate => 1,2-Diacyl-sn-glycerol (dioctadec-11-enoyl, n-C18:1) + Phosphate in the periplasm. Phosphatidate phosphatase (periplasmic, n-C18:1), no gene assigned.
- H2O + Phosphatidylglycerophosphate (dihexadecanoyl, n-C16:0) => Phosphatidylglycerol (dihexadecanoyl, n-C16:0) + Phosphate in the periplasm. Phosphatidylglycerol phosphate phosphatase (periplasm, n-C16:0) (EC 3.1.3.27), no gene assigned.
- 2 Phosphatidylglycerol (dihexadecanoyl, n-C16:0) <=> Cardiolipin (tetrahexadecanoyl, n-C16:0) + Glycerol in the periplasm. Cardiolipin synthase (periplasmic, n-C16:0), encoded by WP_081845087.1.
- Cardiolipin (tetrahexadecanoyl, n-C16:0) + H2O => H+ + 1,2-dihexadecanoyl-sn-glycerol 3-phosphate + Phosphatidylglycerol (dihexadecanoyl, n-C16:0) in the periplasm. Cardiolipin hydrolase (periplasm, n-C16:0), no gene assigned.
- H2O + 1,2-dihexadecanoyl-sn-glycerol 3-phosphate => 1-hexadecanoyl-sn-glycerol 3-phosphate + H+ + Hexadecanoate (n-C16:0) in the periplasm. Phospholipase A2 (phosphatidate, n-C16:0) (periplasm) (EC 3.1.1.4), no gene assigned.
- 1-hexadecanoyl-sn-glycerol 3-phosphate + H2O => Glycerol 3-phosphate + H+ + Hexadecanoate (n-C16:0) in the periplasm. Lysophospholipase L1 (2-acylglycerophosphotidate, n-C16:0) (periplasm) (EC 3.1.1.5), no gene assigned.
- 2 Phosphatidylglycerol (ditetradecanoyl, n-C14:0) <=> Cardiolipin (tetratetradecanoyl, n-C14:0) + Glycerol in the periplasm. Cardiolipin synthase (periplasmic, n-C14:0), encoded by WP_081845087.1.
- Cardiolipin (tetratetradecanoyl, n-C14:0) + H2O => H+ + 1,2-ditetradecanoyl-sn-glycerol 3-phosphate + Phosphatidylglycerol (ditetradecanoyl, n-C14:0) in the periplasm. Cardiolipin hydrolase (periplasm, n-C14:0), no gene assigned.
- H2O + 1,2-ditetradecanoyl-sn-glycerol 3-phosphate => 1,2-Diacyl-sn-glycerol (ditetradecanoyl, n-C14:0) + Phosphate in the periplasm. Phosphatidate phosphatase (periplasmic, n-C14:0), no gene assigned.
- 2 Phosphatidylglycerol (ditetradec-7-enoyl, n-C14:1) <=> Cardiolipin (tetratetradec-7-enoyl, n-C14:1) + Glycerol in the periplasm. Cardiolipin synthase (periplasmic, n-C14:1), encoded by WP_081845087.1.
- Cardiolipin (tetratetradec-7-enoyl, n-C14:1) + H2O => H+ + 1,2-ditetradec-7-enoyl-sn-glycerol 3-phosphate + Phosphatidylglycerol (ditetradec-7-enoyl, n-C14:1) in the periplasm. Cardiolipin hydrolase (periplasm, n-C14:1), no gene assigned.
- H2O + 1,2-ditetradec-7-enoyl-sn-glycerol 3-phosphate => 1,2-Diacyl-sn-glycerol (ditetradec-7-enoyl, n-C14:1) + Phosphate in the periplasm. Phosphatidate phosphatase (periplasmic, n-C14:1), no gene assigned.
- H2O + Phosphatidylglycerol (ditetradec-7-enoyl, n-C14:1) => 2-Acyl-sn-glycero-3-phosphoglycerol (n-C14:1) + H+ + Tetradecenoate (n-C14:1) in the periplasm. Phospholipase A1 (phosphatidylglycerol, n-C14:1) (periplasm), no gene assigned.
- H2O + Phosphatidylethanolamine (didodecanoyl, n-C12:0) => 2-Acyl-sn-glycero-3-phosphoethanolamine (n-C12:0) + Dodecanoate (n-C12:0) + H+ in the periplasm. Phospholipase A1 (phosphatidylethanolamine, n-C12:0) (periplasm), no gene assigned.
- H2O + Phosphatidylethanolamine (ditetradecanoyl, n-C14:0) => 2-Acyl-sn-glycero-3-phosphoethanolamine (n-C14:0) + H+ + Tetradecanoate (n-C14:0) in the periplasm. Phospholipase A1 (phosphatidylethanolamine, n-C14:0) (periplasm), no gene assigned.
- H2O + Phosphatidylethanolamine (ditetradec-7-enoyl, n-C14:1) => 2-Acyl-sn-glycero-3-phosphoethanolamine (n-C14:1) + H+ + Tetradecenoate (n-C14:1) in the periplasm. Phospholipase A1 (phosphatidylethanolamine, n-C14:1) (periplasm), no gene assigned.
- H2O + Phosphatidylethanolamine (dihexadecanoyl, n-C16:0) => 2-Acyl-sn-glycero-3-phosphoethanolamine (n-C16:0) + H+ + Hexadecanoate (n-C16:0) in the periplasm. Phospholipase A1 (phosphatidylethanolamine, n-C16:0) (periplasm) (EC 3.1.1.32), no gene assigned.
- H2O + Phosphatidylethanolamine (dihexadec-9enoyl, n-C16:1) => 2-Acyl-sn-glycero-3-phosphoethanolamine (n-C16:1) + H+ + Hexadecenoate (n-C16:1) in the periplasm. Phospholipase A1 (phosphatidylethanolamine, n-C16:1) (periplasm), no gene assigned.
- H2O + Phosphatidylethanolamine (dioctadecanoyl, n-C18:0) => 2-Acyl-sn-glycero-3-phosphoethanolamine (n-C18:0) + H+ + Octadecanoate (n-C18:0) in the periplasm. Phospholipase A1 (phosphatidylethanolamine, n-C18:0) (periplasm) (EC 3.1.1.32), no gene assigned.
- H2O + Phosphatidylglycerol (didodecanoyl, n-C12:0) => 2-Acyl-sn-glycero-3-phosphoglycerol (n-C12:0) + Dodecanoate (n-C12:0) + H+ in the periplasm. Phospholipase A1 (phosphatidylglycerol, n-C12:0) (periplasm), no gene assigned.
- H2O + Phosphatidylglycerol (dihexadec-9-enoyl, n-C16:1) => 2-Acyl-sn-glycero-3-phosphoglycerol (n-C16:1) + H+ + Hexadecenoate (n-C16:1) in the periplasm. Phospholipase A1 (phosphatidylglycerol, n-C16:1) (periplasm), no gene assigned.
- H2O + Phosphatidylglycerol (dioctadecanoyl, n-C18:0) => 2-Acyl-sn-glycero-3-phosphoglycerol (n-C18:0) + H+ + Octadecanoate (n-C18:0) in the periplasm. Phospholipase A1 (phosphatidylglycerol, n-C18:0) (periplasm), no gene assigned.
- H2O + Phosphatidylglycerol (dioctadec-11-enoyl, n-C18:1) => 2-Acyl-sn-glycero-3-phosphoglycerol (n-C18:1) + H+ + Octadecenoate (n-C18:1) in the periplasm. Phospholipase A1 (phosphatidylglycerol, n-C18:1) (periplasm), no gene assigned.
- H2O + Cdp diacylglycerol (C16:0, C19:0) => CMP + 2 H+ + 1,2-sn-glycerol 3-phosphate in the cytosol. CDP-Diacylglycerol pyrophostatase (C16:0, C19:0), no gene assigned.
- CTP + H+ + 1,2-sn-glycerol 3-phosphate => Diphosphate + Cdp diacylglycerol (C16:0, C19:0) in the cytosol. CDP-diacylglycerol synthetase (C16:0, C19:0), encoded by WP_036338968.1.
- H2O + Cdp diacylglycerol (C19:0, C19:0) => CMP + 2 H+ + 1,2-sn-glycerol 3-phosphate in the cytosol. CDAPPA190, no gene assigned.
- CTP + H+ + 1,2-sn-glycerol 3-phosphate => Diphosphate + Cdp diacylglycerol (C19:0, C19:0) in the cytosol. DASYN190190, encoded by WP_036338968.1.

Genes: WP_036339290.1, WP_036343207.1, WP_036344666.1, WP_051660184.1, WP_036339092.1, WP_036347781.1, WP_036345543.1, WP_081845087.1, WP_036340156.1, WP_036343202.1, WP_036338791.1, WP_036338968.1, WP_036344298.1, WP_036338862.1, WP_036339141.1, WP_036340422.1, WP_036343301.1, WP_036344571.1, WP_036342025.1, WP_036342633.1, WP_036338691.1, WP_036344961.1, WP_036339272.1, WP_036343119.1, WP_051660406.1

Subsystem: Glycerophospholipid metabolism